Organism: Mus musculus
Source: Rat Genome Database disease ontology annotations
Evidence codes: ISO sequence orthology

Genes annotated directly (3):
- Gfi1 (growth factor independent 1 transcription repressor): ISO from CTD; ISO from OMIM; ISO from ClinVar PMID:12778173
- Hivep2 (human immunodeficiency virus type I enhancer binding protein 2): ISO from ClinVar PMID:25741868
- Tek (TEK receptor tyrosine kinase): ISO from ClinVar PMID:25741868

Disease: severe congenital neutropenia 2
An autosomal dominant severe congenital neutropenia that has material basis in heterozygous mutation in the GFI1 gene on chromosome 1p22.1.
Identifier: DOID:0112131
Synonyms: SCN2; severe congenital neutropenia, autosomal dominant 2
Parent terms: is a autosomal dominant severe congenital neutropenia
